# Polyamine metabolism > spermidine biosynthesis

Organism: Arabidopsis thaliana
Source: MapMan bin assignment (MapMan store resource 532)

Polyamine metabolism > spermidine biosynthesis > S-adenosyl methionine decarboxylase (5):
- AT3G25570 (Adenosylmethionine decarboxylase family protein)
- BUD2 (Adenosylmethionine decarboxylase family protein)
- AT5G15950 (Adenosylmethionine decarboxylase family protein)
- AT3G17717 (S-adenosylmethionine decarboxylase proenzyme)
- SAMDC (S-adenosylmethionine decarboxylase)

Polyamine metabolism > spermidine biosynthesis > spermidine synthase (2):
SPDS1, SPDS2

Polyamine metabolism > spermidine biosynthesis > spermine synthase (1):
- SPDS3 (spermidine synthase 3)

Polyamine metabolism > spermidine biosynthesis > thermospermine synthase (1):
- ACL5 (S-adenosyl-L-methionine-dependent methyltransferases superfamily protein)

Identifier: 8.2
Parent bin: Polyamine metabolism
Child terms with annotated genes: Polyamine metabolism > spermidine biosynthesis > S-adenosyl methionine decarboxylase (5); Polyamine metabolism > spermidine biosynthesis > spermidine synthase (2); Polyamine metabolism > spermidine biosynthesis > spermine synthase (1); Polyamine metabolism > spermidine biosynthesis > thermospermine synthase (1)
